A KEGG organism pathway
Organism: Spiroplasma cantharicola (Prokaryotes > Bacteria > Mycoplasmatota > Spiroplasma)
Projected from a reference pathway through KEGG orthologs, so not all of it need apply to this organism.

Reactions:
L-Selenocysteine => L-Alanine + Hydrogen selenide. L-Selenocysteine + Reduced acceptor <=> Hydrogen selenide + L-Alanine + Acceptor (R03599, EC 4.4.1.16). Catalysed by cysteine desulfurase / selenocysteine lyase: sufS (SCANT_v1c08000).
L-Seryl-tRNA(Sec) + Selenophosphoric acid => L-Selenocysteinyl-tRNA(Sec). L-Seryl-tRNA(Sec) + Selenophosphoric acid <=> L-Selenocysteinyl-tRNA(Sec) + Orthophosphate (R08219, EC 2.9.1.1). Catalysed by L-seryl-tRNA(Ser) seleniumtransferase: SCANT_v1c06000.
L-Selenocystathionine => Selenohomocysteine. L-Selenocystathionine + H2O <=> Selenohomocysteine + Ammonia + Pyruvate (R04941, EC 4.4.1.13). Catalysed by cysteine-S-conjugate beta-lyase: malY (SCANT_v1c02140).
L-Selenomethionine => Selenomethionyl-tRNA(Met). ATP + L-Selenomethionine + tRNA(Met) <=> AMP + Diphosphate + Selenomethionyl-tRNA(Met) (R04773, EC 6.1.1.10). Catalysed by methionyl-tRNA synthetase: metS (SCANT_v1c09960).
Selenite => Hydrogen selenide. Hydrogen selenide + 3 NADP+ + 3 H2O <=> Selenite + 3 NADPH + 5 H+ (R03596, EC 1.8.1.9). Catalysed by thioredoxin reductase (NADPH): trxB (SCANT_v1c00710).
Methylselenic acid => Methaneselenol. 2 NADPH + 2 H+ + Methylselenic acid <=> 2 NADP+ + 2 H2O + Methaneselenol (R09372, EC 1.8.1.9). Catalysed by thioredoxin reductase (NADPH): trxB.

Name of this pathway: Selenocompound metabolism - Spiroplasma cantharicola
KEGG pathway scj00450
Class: Metabolism > Metabolism of other amino acids
